# Vesicle trafficking > post-Golgi trafficking > clathrin coated vesicle (CCV) machinery > TPLATE cargo co-adaptor complex > component EH

Organism: Miscanthus sinensis
Source: MapMan bin assignment (PLAZA 5.0)

Genes assigned to this bin (5):
- Misin13G192100
- Misin03G064600
- Misin01G496800
- Misin02G502800
- Misin18G278300

Identifier: 22.3.1.7.7
Parent bin: Vesicle trafficking > post-Golgi trafficking > clathrin coated vesicle (CCV) machinery > TPLATE cargo co-adaptor complex
